Peptidoglycan biosynthesis in Defluviitalea raffinosedens

Class: Cell wall biogenesis. Proteins placed by automatic annotation (unreviewed entries).

Member: D-alanine--D-alanine ligase (EC 6.3.2.4). Genes: ddl (GND95_02875, A0A7C8HIP1)
  2 D-alanine + ATP = D-alanyl-D-alanine + ADP + phosphate + H(+) [RHEA:11224]
Member: UDP-N-acetylmuramate dehydrogenase (EC 1.3.1.98). Genes: murB (GND95_04905, A0A7C8HG69)
  UDP-N-acetyl-alpha-D-muramate + NADP(+) = UDP-N-acetyl-3-O-(1-carboxyvinyl)-alpha-D-glucosamine + NADPH + H(+) [RHEA:12248]
Member: glutamate racemase (EC 5.1.1.3). Genes: murI (GND95_02880, A0A7C8HGB0)
  L-glutamate = D-glutamate [RHEA:12813]
Member: UDP-N-acetylmuramoyl-L-alanine--D-glutamate ligase (EC 6.3.2.9). Genes: murD (GND95_00870, A0A7C8HG61)
  UDP-N-acetyl-alpha-D-muramoyl-L-alanine + D-glutamate + ATP = UDP-N-acetyl-alpha-D-muramoyl-L-alanyl-D-glutamate + ADP + phosphate + H(+) [RHEA:16429]
Member: UDP-N-acetylglucosamine 1-carboxyvinyltransferase (EC 2.5.1.7). Genes: murA (GND95_03235, A0A7C8HFL9), murA (GND95_00880, A0A7C8LES3), murA (GND95_05600, A0A7C8LFM1)
  phosphoenolpyruvate + UDP-N-acetyl-alpha-D-glucosamine = UDP-N-acetyl-3-O-(1-carboxyvinyl)-alpha-D-glucosamine + phosphate [RHEA:18681]
Member: UDP-N-acetylmuramate--L-alanine ligase (EC 6.3.2.8). Genes: murC (GND95_03465, A0A7C8LEB1)
  UDP-N-acetyl-alpha-D-muramate + L-alanine + ATP = UDP-N-acetyl-alpha-D-muramoyl-L-alanine + ADP + phosphate + H(+) [RHEA:23372]
Member: UDP-N-acetylmuramoyl-L-alanyl-D-glutamate--2,6-diaminopimelate ligase (EC 6.3.2.13). Genes: murE (GND95_00855, A0A7C8HH06)
  UDP-N-acetyl-alpha-D-muramoyl-L-alanyl-D-glutamate + meso-2,6-diaminopimelate + ATP = UDP-N-acetyl-alpha-D-muramoyl-L-alanyl-gamma-D-glutamyl-meso-2,6-diaminopimelate + ADP + phosphate + H(+) [RHEA:23676]
Member: peptidoglycan glycosyltransferase (EC 2.4.99.28). Genes: GND95_09240 (A0A7C8HEM0)
  [GlcNAc-(1->4)-Mur2Ac(oyl-L-Ala-gamma-D-Glu-L-Lys-D-Ala-D-Ala)](n)-di-trans,octa-cis-undecaprenyl diphosphate + beta-D-GlcNAc-(1->4)-Mur2Ac(oyl-L-Ala-gamma-D-Glu-L-Lys-D-Ala-D-Ala)-di-trans,octa-cis-undecaprenyl diphosphate = [GlcNAc-(1->4)-Mur2Ac(oyl-L-Ala-gamma-D-Glu-L-Lys-D-Ala-D-Ala)](n+1)-di-trans,octa-cis-undecaprenyl diphosphate + di-trans,octa-cis-undecaprenyl diphosphate + H(+) [RHEA:23708]
Member: UDP-N-acetylmuramoyl-tripeptide--D-alanyl-D-alanine ligase (EC 6.3.2.10). Genes: murF (GND95_00860, A0A7C8HHG8)
  D-alanyl-D-alanine + UDP-N-acetyl-alpha-D-muramoyl-L-alanyl-gamma-D-glutamyl-meso-2,6-diaminopimelate + ATP = UDP-N-acetyl-alpha-D-muramoyl-L-alanyl-gamma-D-glutamyl-meso-2,6-diaminopimeloyl-D-alanyl-D-alanine + ADP + phosphate + H(+) [RHEA:28374]
Member: phospho-N-acetylmuramoyl-pentapeptide-transferase (EC 2.7.8.13). Genes: mraY (GND95_00865, A0A7C8HI57)
  UDP-N-acetyl-alpha-D-muramoyl-L-alanyl-gamma-D-glutamyl-meso-2,6-diaminopimeloyl-D-alanyl-D-alanine + di-trans,octa-cis-undecaprenyl phosphate = di-trans,octa-cis-undecaprenyl diphospho-N-acetyl-alpha-D-muramoyl-L-alanyl-D-glutamyl-meso-2,6-diaminopimeloyl-D-alanyl-D-alanine + UMP [RHEA:28386]
Member: undecaprenyldiphospho-muramoylpentapeptide beta-N-acetylglucosaminyltransferase (EC 2.4.1.227). Genes: murG (GND95_03100, A0A7C8HGE3)
  di-trans,octa-cis-undecaprenyl diphospho-N-acetyl-alpha-D-muramoyl-L-alanyl-D-glutamyl-meso-2,6-diaminopimeloyl-D-alanyl-D-alanine + UDP-N-acetyl-alpha-D-glucosamine = di-trans,octa-cis-undecaprenyl diphospho-[N-acetyl-alpha-D-glucosaminyl-(1->4)]-N-acetyl-alpha-D-muramoyl-L-alanyl-D-glutamyl-meso-2,6-diaminopimeloyl-D-alanyl-D-alanine + UDP + H(+) [RHEA:31227]
Other members. Genes: GND95_12955 (A0A7C8HDA9), GND95_10220 (A0A7C8HDZ6), GND95_03995 (A0A7C8HGZ5), GND95_09550 (A0A7C8HH39), GND95_03445 (A0A7C8HHN5), GND95_02325 (A0A7C8HKA2), GND95_13425 (A0A7C8LGB4), GND95_12925 (A0A7C8LGH5)
